Organism: Nomascus leucogenys. Proteins placed by automatic annotation (unreviewed entries).

Member: [heparan sulfate]-glucosamine N-sulfotransferase (EC 2.8.2.8). Genes: NDST1 (G1RHE0)
  alpha-D-glucosaminyl-[heparan sulfate](n) + 3'-phosphoadenylyl sulfate = N-sulfo-alpha-D-glucosaminyl-[heparan sulfate](n) + adenosine 3',5'-bisphosphate + 2 H(+) [RHEA:21980]
Member: protein xylosyltransferase (EC 2.4.2.26). Genes: XYLT1 (G1RC33), XYLT2 (G1RCQ9)
  L-seryl-[protein] + UDP-alpha-D-xylose = 3-O-(beta-D-xylosyl)-L-seryl-[protein] + UDP + H(+) [RHEA:50192]
Other members. Genes: NDST3 (G1RC45), LOC100607259 (G1S2A4), NDST2 (A0A2I3GFU6)

Pathway: heparan sulfate biosynthesis (glycan metabolism) in Nomascus leucogenys.
